Vesicle trafficking > post-Golgi trafficking > vesicle tethering > HOPS/CORVET tethering complexes > CORVET-specific component VPS8
Punica granatum, MapMan bin assignment (PLAZA 5.0)

Identifier: 22.3.4.9.8
Parent bin: Vesicle trafficking > post-Golgi trafficking > vesicle tethering > HOPS/CORVET tethering complexes

Genes assigned to this bin (1):
- PGR031G1055
